Pathway: Histidine metabolism - Parabacteroides distasonis
KEGG pathway pdi00340
Organism: Parabacteroides distasonis (Prokaryotes > Bacteria > Bacteroidota > Parabacteroides)
The steps and any description are KEGG's general ones. This genome's genes are matched to them by orthology.
Class: Metabolism > Amino acid metabolism

## Histidine biosynthesis, PRPP => histidine (module M00026, complete in this genome)
1. 5-Phospho-alpha-D-ribose 1-diphosphate <=> 1-(5-Phospho-D-ribosyl)-ATP. 1-(5-Phospho-D-ribosyl)-ATP + Diphosphate <=> ATP + 5-Phospho-alpha-D-ribose 1-diphosphate (R01071, EC 2.4.2.17). Catalysed by ATP phosphoribosyltransferase: BDI_0966.
2. 1-(5-Phospho-D-ribosyl)-ATP => Phosphoribosyl-AMP. 1-(5-Phospho-D-ribosyl)-ATP + H2O <=> Phosphoribosyl-AMP + Diphosphate (R04035, EC 3.6.1.31). Catalysed by phosphoribosyl-AMP cyclohydrolase / phosphoribosyl-ATP pyrophosphohydrolase: BDI_2019.
3. Phosphoribosyl-AMP => 5-(5-Phospho-D-ribosylaminoformimino)-1-(5-phosphoribosyl)-imidazole-4-carboxamide. Phosphoribosyl-AMP + H2O <=> 5-(5-Phospho-D-ribosylaminoformimino)-1-(5-phosphoribosyl)-imidazole-4-carboxamide (R04037, EC 3.5.4.19). Catalysed by phosphoribosyl-AMP cyclohydrolase / phosphoribosyl-ATP pyrophosphohydrolase: BDI_2019.
4. 5-(5-Phospho-D-ribosylaminoformimino)-1-(5-phosphoribosyl)-imidazole-4-carboxamide <=> N-(5'-Phospho-D-1'-ribulosylformimino)-5-amino-1-(5''-phospho-D-ribosyl)-4-imidazolecarboxamide (R04640, EC 5.3.1.16). Catalysed by phosphoribosylformimino-5-aminoimidazole carboxamide ribotide isomerase: BDI_2017.
5. N-(5'-Phospho-D-1'-ribulosylformimino)-5-amino-1-(5''-phospho-D-ribosyl)-4-imidazolecarboxamide => D-erythro-1-(Imidazol-4-yl)glycerol 3-phosphate. N-(5'-Phospho-D-1'-ribulosylformimino)-5-amino-1-(5''-phospho-D-ribosyl)-4-imidazolecarboxamide + L-Glutamine <=> D-erythro-1-(Imidazol-4-yl)glycerol 3-phosphate + 1-(5'-Phosphoribosyl)-5-amino-4-imidazolecarboxamide + L-Glutamate (R04558, EC 4.3.2.10). Catalysed by imidazole glycerol-phosphate synthase subunit HisF: BDI_2018; imidazole glycerol-phosphate synthase subunit HisH: BDI_2016.
6. D-erythro-1-(Imidazol-4-yl)glycerol 3-phosphate => 3-(Imidazol-4-yl)-2-oxopropyl phosphate. D-erythro-1-(Imidazol-4-yl)glycerol 3-phosphate <=> 3-(Imidazol-4-yl)-2-oxopropyl phosphate + H2O (R03457, EC 4.2.1.19). Catalysed by imidazoleglycerol-phosphate dehydratase / histidinol-phosphatase: BDI_0969.
7. 3-(Imidazol-4-yl)-2-oxopropyl phosphate <=> L-Histidinol phosphate. L-Histidinol phosphate + 2-Oxoglutarate <=> 3-(Imidazol-4-yl)-2-oxopropyl phosphate + L-Glutamate (R03243, EC 2.6.1.9). Catalysed by histidinol-phosphate aminotransferase: BDI_0968.
8. L-Histidinol phosphate => L-Histidinol. L-Histidinol phosphate + H2O <=> L-Histidinol + Orthophosphate (R03013, EC 3.1.3.15). Catalysed by imidazoleglycerol-phosphate dehydratase / histidinol-phosphatase: BDI_0969; histidinol-phosphatase (PHP family): BDI_1238.
9. L-Histidinol => L-Histidinal. L-Histidinol + NAD+ <=> L-Histidinal + NADH + H+ (R03012, EC 1.1.1.23). Catalysed by histidinol dehydrogenase: BDI_0967.
10. L-Histidinal => L-Histidine. L-Histidinal + H2O + NAD+ <=> L-Histidine + NADH + H+ (R01163, EC 1.1.1.23). Catalysed by histidinol dehydrogenase: BDI_0967.

## Histidine degradation, histidine => N-formiminoglutamate => glutamate (module M00045, complete in this genome)
1. L-Histidine => Urocanate. L-Histidine <=> Urocanate + Ammonia (R01168, EC 4.3.1.3). Catalysed by histidine ammonia-lyase: BDI_3648.
2. Urocanate => 4-Imidazolone-5-propanoate. 4-Imidazolone-5-propanoate <=> Urocanate + H2O (R02914, EC 4.2.1.49). Catalysed by urocanate hydratase: BDI_3644.
3. 4-Imidazolone-5-propanoate => N-Formimino-L-glutamate. 4-Imidazolone-5-propanoate + H2O <=> N-Formimino-L-glutamate (R02288, EC 3.5.2.7). Catalysed by imidazolonepropionase: BDI_3646.
4. N-Formimino-L-glutamate => N-Formyl-L-glutamate. Reaction R02286. No gene is listed for this step.
5. N-Formyl-L-glutamate => L-Glutamate. Reaction R00525. No gene is listed for this step.
Alternative to steps 4-5: N-Formimino-L-glutamate <=> L-Glutamate. 5-Formiminotetrahydrofolate + L-Glutamate <=> Tetrahydrofolate + N-Formimino-L-glutamate (R02287, EC 2.1.2.5). Catalysed by glutamate formiminotransferase / 5-formyltetrahydrofolate cyclo-ligase: BDI_3645.

## Compounds on the reference map, across all species
L-Glutamate; 2-Oxoglutarate; L-Aspartate; 5-Phospho-alpha-D-ribose 1-diphosphate; L-Histidine; Carnosine; Histamine; N-Formimino-L-glutamate; Urocanate; L-Histidinol; N-Formyl-L-aspartate; N-Formyl-L-glutamate; L-Histidinol phosphate; N(pi)-Methyl-L-histidine; beta-Alanyl-N(pi)-methyl-L-histidine; 3-(Imidazol-4-yl)-2-oxopropyl phosphate; L-Histidinal; 1-(5-Phospho-D-ribosyl)-ATP; Phosphoribosyl-AMP; Imidazole-4-acetate; Imidazol-5-yl-pyruvate; N-Formimino-L-aspartate; 4-Imidazolone-5-propanoate; 1-(5-Phosphoribosyl)imidazole-4-acetate; D-erythro-1-(Imidazol-4-yl)glycerol 3-phosphate; 1-(5'-Phosphoribosyl)-5-amino-4-imidazolecarboxamide; 5-(5-Phospho-D-ribosylaminoformimino)-1-(5-phosphoribosyl)-imidazole-4-carboxamide; N-(5'-Phospho-D-1'-ribulosylformimino)-5-amino-1-(5''-phospho-D-ribosyl)-4-imidazolecarboxamide; N-Methylhistamine; Imidazole-4-acetaldehyde; (1-Ribosylimidazole)-4-acetate; 4-Imidazolone-5-acetate; 4-(beta-Acetylaminoethyl)imidazole; Hydantoin-5-propionate; Imidazole lactate; Ergothioneine; Thiourocanic acid; 4-Oxoglutaramate; Hercynine; Methylimidazole acetaldehyde; Methylimidazoleacetic acid; N-Carbamyl-L-glutamate; Isoglutamine; Formylisoglutamine; Dihydrourocanate; S-(Hercyn-2-yl)-L-cysteine S-oxide; gamma-L-Glutamyl-S-(hercyn-2-yl)-L-cysteine S-oxide

## Modules complete in this genome
Histidine biosynthesis, PRPP => histidine (M00026)
Histidine degradation, histidine => N-formiminoglutamate => glutamate (M00045)

## Related pathways
Pentose phosphate pathway; Purine metabolism; Alanine, aspartate and glutamate metabolism
